CDP-diacylglycerol biosynthesis in Candidozyma haemuli

Class: Phospholipid metabolism. Proteins placed by automatic annotation (unreviewed entries).

Sub-pathway: CDP-diacylglycerol from sn-glycerol 3-phosphate
Step 3 of 3: phosphatidate cytidylyltransferase (EC 2.7.7.41). Genes: CXQ85_003208 (A0A2V1ANA6)
  a 1,2-diacyl-sn-glycero-3-phosphate + CTP + H(+) = a CDP-1,2-diacyl-sn-glycerol + diphosphate [RHEA:16229]

Not placed at a step:
Other members. Genes: CXQ85_003968 (A0A2V1B1E1)
